Succinyl-CoA degradation in Trichoderma gamsii

Class: Ketone metabolism. Proteins placed by automatic annotation (unreviewed entries).

Sub-pathway: acetoacetyl-CoA from succinyl-CoA
Step 1 of 1: 3-oxoacid CoA-transferase (EC 2.8.3.5). Genes: TGAM01_v209252 (A0A2P4ZC01), TGAM01_v207999 (A0A2P4ZG03), TGAM01_v206505 (A0A2P4ZJY7)
  a 3-oxo acid + succinyl-CoA = a 3-oxoacyl-CoA + succinate [RHEA:24564]
